Ciclev10008836m.g targets
Citrus clementina, PlantRegMap

Method: promoter scan with the factor's binding motif, no further support

Genes with the motif in their promoter (409):
Ciclev10000009m.g, Ciclev10000060m.g, Ciclev10000066m.g, Ciclev10000201m.g, Ciclev10000217m.g, Ciclev10000241m.g, Ciclev10000425m.g, Ciclev10000651m.g, Ciclev10000941m.g, Ciclev10000983m.g, Ciclev10001055m.g, Ciclev10001062m.g, Ciclev10001122m.g, Ciclev10001187m.g, Ciclev10001251m.g, Ciclev10001255m.g, Ciclev10001325m.g, Ciclev10001636m.g, Ciclev10001737m.g, Ciclev10001753m.g, Ciclev10001788m.g, Ciclev10001970m.g, Ciclev10002098m.g, Ciclev10002208m.g, Ciclev10002227m.g,
Ciclev10002356m.g, Ciclev10002815m.g, Ciclev10003069m.g, Ciclev10003164m.g, Ciclev10003253m.g, Ciclev10003313m.g, Ciclev10003380m.g, Ciclev10003412m.g, Ciclev10003480m.g, Ciclev10003505m.g, Ciclev10003569m.g, Ciclev10003634m.g, Ciclev10003700m.g, Ciclev10003706m.g, Ciclev10003728m.g, Ciclev10003846m.g, Ciclev10003848m.g, Ciclev10003865m.g, Ciclev10003887m.g, Ciclev10003894m.g, Ciclev10003917m.g, Ciclev10004059m.g, Ciclev10004101m.g, Ciclev10004186m.g, Ciclev10004191m.g,
Ciclev10004203m.g, Ciclev10004418m.g, Ciclev10004592m.g, Ciclev10004929m.g, Ciclev10004964m.g, Ciclev10004982m.g, Ciclev10005095m.g, Ciclev10005284m.g, Ciclev10005385m.g, Ciclev10005387m.g, Ciclev10005435m.g, Ciclev10005448m.g, Ciclev10005552m.g, Ciclev10005603m.g, Ciclev10005617m.g, Ciclev10005738m.g, Ciclev10005751m.g, Ciclev10006074m.g, Ciclev10006124m.g, Ciclev10006140m.g, Ciclev10006223m.g, Ciclev10006333m.g, Ciclev10006382m.g, Ciclev10006524m.g, Ciclev10006613m.g,
Ciclev10006785m.g, Ciclev10006826m.g, Ciclev10006882m.g, Ciclev10006896m.g, Ciclev10006904m.g, Ciclev10006917m.g, Ciclev10006960m.g, Ciclev10007157m.g, Ciclev10007202m.g, Ciclev10007325m.g, Ciclev10007338m.g, Ciclev10007471m.g, Ciclev10007594m.g, Ciclev10007613m.g, Ciclev10007703m.g, Ciclev10007734m.g, Ciclev10007893m.g, Ciclev10007927m.g, Ciclev10007980m.g, Ciclev10007996m.g, Ciclev10008002m.g, Ciclev10008035m.g, Ciclev10008104m.g, Ciclev10008248m.g, Ciclev10008327m.g,
Ciclev10008338m.g, Ciclev10008372m.g, Ciclev10008417m.g, Ciclev10008615m.g, Ciclev10008646m.g, Ciclev10008785m.g, Ciclev10008808m.g, Ciclev10008972m.g, Ciclev10009202m.g, Ciclev10009328m.g, Ciclev10009334m.g, Ciclev10009534m.g, Ciclev10009592m.g, Ciclev10009652m.g, Ciclev10009657m.g, Ciclev10009727m.g, Ciclev10009887m.g, Ciclev10009918m.g, Ciclev10009972m.g, Ciclev10010175m.g, Ciclev10010314m.g, Ciclev10010391m.g, Ciclev10010483m.g, Ciclev10010489m.g, Ciclev10010589m.g,
Ciclev10010653m.g, Ciclev10010676m.g, Ciclev10010846m.g, Ciclev10010937m.g, Ciclev10011145m.g, Ciclev10011199m.g, Ciclev10011223m.g, Ciclev10011229m.g, Ciclev10011269m.g, Ciclev10011406m.g, Ciclev10011728m.g, Ciclev10012004m.g, Ciclev10012374m.g, Ciclev10012398m.g, Ciclev10012511m.g, Ciclev10012584m.g, Ciclev10012621m.g, Ciclev10012845m.g, Ciclev10012884m.g, Ciclev10012967m.g, Ciclev10013033m.g, Ciclev10013280m.g, Ciclev10013287m.g, Ciclev10013347m.g, Ciclev10013360m.g,
Ciclev10013481m.g, Ciclev10013522m.g, Ciclev10013560m.g, Ciclev10013587m.g, Ciclev10013616m.g, Ciclev10013652m.g, Ciclev10013666m.g, Ciclev10013692m.g, Ciclev10013800m.g, Ciclev10013804m.g, Ciclev10013904m.g, Ciclev10013905m.g, Ciclev10014029m.g, Ciclev10014060m.g, Ciclev10014082m.g, Ciclev10014161m.g, Ciclev10014216m.g, Ciclev10014230m.g, Ciclev10014317m.g, Ciclev10014323m.g, Ciclev10014369m.g, Ciclev10014371m.g, Ciclev10014432m.g, Ciclev10014464m.g, Ciclev10014579m.g,
Ciclev10014642m.g, Ciclev10014647m.g, Ciclev10014659m.g, Ciclev10014674m.g, Ciclev10014884m.g, Ciclev10014925m.g, Ciclev10014964m.g, Ciclev10015332m.g, Ciclev10015413m.g, Ciclev10015416m.g, Ciclev10015435m.g, Ciclev10015442m.g, Ciclev10015566m.g, Ciclev10015578m.g, Ciclev10015724m.g, Ciclev10015774m.g, Ciclev10015783m.g, Ciclev10015942m.g, Ciclev10015958m.g, Ciclev10015984m.g, Ciclev10016164m.g, Ciclev10016374m.g, Ciclev10016651m.g, Ciclev10016674m.g, Ciclev10016684m.g,
Ciclev10016767m.g, Ciclev10016818m.g, Ciclev10016939m.g, Ciclev10016942m.g, Ciclev10016961m.g, Ciclev10016976m.g, Ciclev10017091m.g, Ciclev10017094m.g, Ciclev10017273m.g, Ciclev10017288m.g, Ciclev10017486m.g, Ciclev10017564m.g, Ciclev10017634m.g, Ciclev10017695m.g, Ciclev10017794m.g, Ciclev10017834m.g, Ciclev10017858m.g, Ciclev10017951m.g, Ciclev10017956m.g, Ciclev10018148m.g, Ciclev10018186m.g, Ciclev10018220m.g, Ciclev10018230m.g, Ciclev10018267m.g, Ciclev10018295m.g,
Ciclev10018383m.g, Ciclev10018384m.g, Ciclev10018447m.g, Ciclev10018465m.g, Ciclev10018638m.g, Ciclev10018688m.g, Ciclev10018735m.g, Ciclev10018939m.g, Ciclev10019043m.g, Ciclev10019073m.g, Ciclev10019159m.g, Ciclev10019201m.g, Ciclev10019258m.g, Ciclev10019276m.g, Ciclev10019383m.g, Ciclev10019560m.g, Ciclev10019610m.g, Ciclev10019807m.g, Ciclev10019866m.g, Ciclev10019990m.g, Ciclev10020276m.g, Ciclev10020453m.g, Ciclev10020540m.g, Ciclev10020595m.g, Ciclev10020661m.g,
Ciclev10020719m.g, Ciclev10020816m.g, Ciclev10021020m.g, Ciclev10021118m.g, Ciclev10021126m.g, Ciclev10021203m.g, Ciclev10021253m.g, Ciclev10021328m.g, Ciclev10021457m.g, Ciclev10021605m.g, Ciclev10021607m.g, Ciclev10021666m.g, Ciclev10021705m.g, Ciclev10021773m.g, Ciclev10021951m.g, Ciclev10022110m.g, Ciclev10022627m.g, Ciclev10023081m.g, Ciclev10023114m.g, Ciclev10023115m.g, Ciclev10023135m.g, Ciclev10023264m.g, Ciclev10023271m.g, Ciclev10023284m.g, Ciclev10023291m.g,
Ciclev10023307m.g, Ciclev10023483m.g, Ciclev10023500m.g, Ciclev10023504m.g, Ciclev10023566m.g, Ciclev10023615m.g, Ciclev10023684m.g, Ciclev10023787m.g, Ciclev10023936m.g, Ciclev10024031m.g, Ciclev10024049m.g, Ciclev10024061m.g, Ciclev10024111m.g, Ciclev10024118m.g, Ciclev10024133m.g, Ciclev10024147m.g, Ciclev10024252m.g, Ciclev10024270m.g, Ciclev10024395m.g, Ciclev10024418m.g, Ciclev10024472m.g, Ciclev10024567m.g, Ciclev10024849m.g, Ciclev10024976m.g, Ciclev10025029m.g,
Ciclev10025050m.g, Ciclev10025110m.g, Ciclev10025235m.g, Ciclev10025385m.g, Ciclev10025445m.g, Ciclev10025459m.g, Ciclev10025496m.g, Ciclev10025497m.g, Ciclev10025530m.g, Ciclev10025828m.g, Ciclev10025861m.g, Ciclev10025862m.g, Ciclev10025889m.g, Ciclev10026033m.g, Ciclev10026305m.g, Ciclev10026307m.g, Ciclev10026393m.g, Ciclev10026404m.g, Ciclev10026484m.g, Ciclev10026581m.g, Ciclev10026824m.g, Ciclev10026863m.g, Ciclev10026893m.g, Ciclev10026937m.g, Ciclev10026996m.g,
Ciclev10027062m.g, Ciclev10027074m.g, Ciclev10027149m.g, Ciclev10027162m.g, Ciclev10027232m.g, Ciclev10027299m.g, Ciclev10027358m.g, Ciclev10027372m.g, Ciclev10027382m.g, Ciclev10027387m.g, Ciclev10027394m.g, Ciclev10027430m.g, Ciclev10027442m.g, Ciclev10027634m.g, Ciclev10027676m.g, Ciclev10027730m.g, Ciclev10027800m.g, Ciclev10027815m.g, Ciclev10027911m.g, Ciclev10027924m.g, Ciclev10027949m.g, Ciclev10027988m.g, Ciclev10028094m.g, Ciclev10028095m.g, Ciclev10028210m.g,
Ciclev10028286m.g, Ciclev10028433m.g, Ciclev10028470m.g, Ciclev10028632m.g, Ciclev10028930m.g, Ciclev10029044m.g, Ciclev10029153m.g, Ciclev10029176m.g, Ciclev10029198m.g, Ciclev10029241m.g, Ciclev10029448m.g, Ciclev10029608m.g, Ciclev10029683m.g, Ciclev10029727m.g, Ciclev10029840m.g, Ciclev10029900m.g, Ciclev10029939m.g, Ciclev10029966m.g, Ciclev10030007m.g, Ciclev10030113m.g, Ciclev10030115m.g, Ciclev10030236m.g, Ciclev10030255m.g, Ciclev10030301m.g, Ciclev10030310m.g,
Ciclev10030617m.g, Ciclev10030735m.g, Ciclev10030800m.g, Ciclev10031084m.g, Ciclev10031190m.g, Ciclev10031264m.g, Ciclev10031472m.g, Ciclev10031511m.g, Ciclev10031552m.g, Ciclev10031598m.g, Ciclev10031644m.g, Ciclev10031687m.g, Ciclev10031895m.g, Ciclev10031956m.g, Ciclev10032014m.g, Ciclev10032183m.g, Ciclev10032400m.g, Ciclev10032466m.g, Ciclev10032913m.g, Ciclev10032935m.g, Ciclev10033110m.g, Ciclev10033304m.g, Ciclev10033306m.g, Ciclev10033384m.g, Ciclev10033484m.g,
Ciclev10033531m.g, Ciclev10033572m.g, Ciclev10033812m.g, Ciclev10033843m.g, Ciclev10033896m.g, Ciclev10033907m.g, Ciclev10033924m.g, Ciclev10033985m.g, Ciclev10034010m.g
